Organism: Mus musculus (translated from human by orthology)
Evidence: text mining, prediction, high-throughput screens or automatic expansion of pathway diagrams; not curated as such by hand

Text-mined or predicted regulation:
- Ulk1 acts on [this gene product] [REACH; PMID 34107300, 34369843, 34382905]
- Insr (Insulin receptor) acts on [this gene product] [NetworKIN; PMID 17570479]
- Mfsd11 (UNC93-like protein MFSD11) acts on [this gene product] [Sparser; PMID 30866434]
- Transcription factors without a cited paper, each regulates transcription of [this gene product]: Cebpa, Ctcf, Foxa1, Hnf4a [PAZAR, DoRothEA confidence D]; Srebf1, Srf [ENCODE-proximal]

Target: Pikfyve
Identifier: D3Z5N5